Riboflavin/FAD biosynthesis in Flintibacter KGMB00164

Genome GCF_008727735.1 (Clostridia); 8 of 12 orthologous groups present.

- ribA, GTP cyclohydrolase II (COG0807; EC 3.5.4.25): F3I61_RS05415 (WP_151075579.1, 400 aa)
  GTP + 4 H2O = 2,5-diamino-6-hydroxy-4-(5-phosphoribosylamino)-pyrimidine + formate + 2 phosphate + 3 H(+)
- ArfB, 2-amino-5-formylamino-6-ribosylaminopyrimidin-4-one 5'-monophosphate deformylase (COG1402; EC 3.5.1.102): F3I61_RS01155 (WP_243142115.1, 247 aa), F3I61_RS07690 (WP_151075914.1, 243 aa)
  2-amino-5-formylamino-6-(5-phospho-D-ribosylamino)pyrimidin-4(3H)-one + H2O = 2,5-diamino-6-(1-D-ribosylamino)pyrimidin-4(3H)-one 5'-phosphate + formate + H(+)
- RibD1, Diaminohydroxyphosphoribosylaminopyrimidine deaminase (COG0117; EC 3.5.4.26): F3I61_RS05405 (WP_110440869.1, 368 aa)
  2,5-diamino-6-hydroxy-4-(5-phosphoribosylamino)-pyrimidine + H2O + H(+) = 5-amino-6-(5-phospho-D-ribosylamino)uracil + NH4(+)
- RibD2, 5-amino-6-(5-phosphoribosylamino)uracil reductase (COG1985; EC 1.1.1.193): F3I61_RS05405 (WP_110440869.1, 368 aa)
  5-amino-6-(5-phospho-D-ribitylamino)uracil + NADP(+) = 5-amino-6-(5-phospho-D-ribosylamino)uracil + NADPH + H(+)
- RibB, 3,4-dihydroxy-2-butanone 4-phosphate synthase (COG0108; EC 4.1.99.12): F3I61_RS05415 (WP_151075579.1, 400 aa)
  D-ribulose 5-phosphate = (2S)-2-hydroxy-3-oxobutyl phosphate + formate + H(+)
- RibE, 6,7-dimethyl-8-ribityllumazine synthase (COG0054; EC 2.5.1.78): F3I61_RS05420 (WP_008980373.1, 155 aa)
  (2S)-2-hydroxy-3-oxobutyl phosphate + 5-amino-6-(D-ribitylamino)uracil = 6,7-dimethyl-8-(1-D-ribityl)lumazine + phosphate + 2 H2O + H(+)
- RibC, Riboflavin synthase (COG0307; EC 2.5.1.9): F3I61_RS05410 (WP_151075578.1, 215 aa)
  2 6,7-dimethyl-8-(1-D-ribityl)lumazine + H(+) = 5-amino-6-(D-ribitylamino)uracil + riboflavin
- RibF1, FAD synthase (COG0196; EC 2.7.7.2): F3I61_RS09290 (WP_008981121.1, 303 aa)
  FMN + ATP + H(+) = FAD + diphosphate
Not found in this genome: gch3 (COG2429), RibCA (COG1731), RifK (COG1339), RibL (COG0615)
